IMP biosynthesis via de novo pathway in Fusarium tjaetaba

Class: Purine metabolism. Proteins placed by automatic annotation (unreviewed entries).

Sub-pathway: 5-amino-1-(5-phospho-D-ribosyl)imidazole from N(2)-formyl-N(1)-(5-phospho-D-ribosyl)glycinamide
Step 1 of 2: phosphoribosylformylglycinamidine synthase (EC 6.3.5.3). Genes: FTJAE_6607 (A0A8H5RKM0)
  N(2)-formyl-N(1)-(5-phospho-beta-D-ribosyl)glycinamide + L-glutamine + ATP + H2O = 2-formamido-N(1)-(5-O-phospho-beta-D-ribosyl)acetamidine + L-glutamate + ADP + phosphate + H(+) [RHEA:17129]
Step 2 of 2: phosphoribosylformylglycinamidine cyclo-ligase (EC 6.3.3.1). Genes: FTJAE_13193 (A0A8H5VA04)
  2-formamido-N(1)-(5-O-phospho-beta-D-ribosyl)acetamidine + ATP = 5-amino-1-(5-phospho-beta-D-ribosyl)imidazole + ADP + phosphate + H(+) [RHEA:23032]
Step 2 of 2: phosphoribosylformylglycinamidine cyclo-ligase (EC 6.3.3.1); phosphoribosylamine--glycine ligase (EC 6.3.4.13). Genes: FTJAE_13001 (A0A8H5QH41)
  2-formamido-N(1)-(5-O-phospho-beta-D-ribosyl)acetamidine + ATP = 5-amino-1-(5-phospho-beta-D-ribosyl)imidazole + ADP + phosphate + H(+) [RHEA:23032]
  5-phospho-beta-D-ribosylamine + glycine + ATP = N(1)-(5-phospho-beta-D-ribosyl)glycinamide + ADP + phosphate + H(+) [RHEA:17453]

Sub-pathway: 5-amino-1-(5-phospho-D-ribosyl)imidazole-4-carboxylate from 5-amino-1-(5-phospho-D-ribosyl)imidazole (carboxylase route)
Step 1 of 1: phosphoribosylaminoimidazole carboxylase (EC 4.1.1.21). Genes: FTJAE_10935 (A0A8H5VIM4)
  5-amino-1-(5-phospho-D-ribosyl)imidazole-4-carboxylate + H(+) = 5-amino-1-(5-phospho-beta-D-ribosyl)imidazole + CO2 [RHEA:10792]

Sub-pathway: 5-amino-1-(5-phospho-D-ribosyl)imidazole-4-carboxamide from 5-amino-1-(5-phospho-D-ribosyl)imidazole-4-carboxylate
Step 2 of 2: adenylosuccinate lyase (EC 4.3.2.2). Genes: FTJAE_4137 (A0A8H5RU58)
  N(6)-(1,2-dicarboxyethyl)-AMP = fumarate + AMP [RHEA:16853]
  (2S)-2-[5-amino-1-(5-phospho-beta-D-ribosyl)imidazole-4-carboxamido]succinate = 5-amino-1-(5-phospho-beta-D-ribosyl)imidazole-4-carboxamide + fumarate [RHEA:23920]

Sub-pathway: IMP from 5-formamido-1-(5-phospho-D-ribosyl)imidazole-4-carboxamide
Step 1 of 1: IMP cyclohydrolase (EC 3.5.4.10); phosphoribosylaminoimidazolecarboxamide formyltransferase (EC 2.1.2.3). Genes: FTJAE_9601 (A0A8H5R5K9)
  IMP + H2O = 5-formamido-1-(5-phospho-D-ribosyl)imidazole-4-carboxamide [RHEA:18445]
  (6R)-10-formyltetrahydrofolate + 5-amino-1-(5-phospho-beta-D-ribosyl)imidazole-4-carboxamide = 5-formamido-1-(5-phospho-D-ribosyl)imidazole-4-carboxamide + (6S)-5,6,7,8-tetrahydrofolate [RHEA:22192]

Sub-pathway: N(1)-(5-phospho-D-ribosyl)glycinamide from 5-phospho-alpha-D-ribose 1-diphosphate
Step 1 of 2: amidophosphoribosyltransferase (EC 2.4.2.14). Genes: FTJAE_6669 (A0A8H5RL55)
  5-phospho-beta-D-ribosylamine + L-glutamate + diphosphate = 5-phospho-alpha-D-ribose 1-diphosphate + L-glutamine + H2O [RHEA:14905]

Not placed at a step:
Other members. Genes: FTJAE_6595 (A0A8H5VUC4)
